Carbohydrate-active enzymes of one genome, by CAZy family (locus or protein name [GenBank protein]).
Glycoside Hydrolases (GH) in 18 proteins; GlycosylTransferases (GT) in 26 proteins; Carbohydrate Esterases (CE) in 2 proteins; Carbohydrate-Binding Modules (CBM) in 4 proteins

GH13
  BS332_13395 (fragment) [AXQ15136.1]
GH20
  BS332_13480 [AXQ15149.1]
GH23
  BS332_17325 [AXQ15753.1]
  BS332_15025 [AXQ15398.1]
  BS332_06700 [AXQ16561.1]
GH23+CBM50+CBM50+CBM50
  BS332_17380 [AXQ15764.1]
GH57
  BS332_14215 [AXQ15263.1]
GH73
  BS332_14350 [AXQ15287.1]
GH77
  BS332_13380 [AXQ15134.1]
GH103
  BS332_16565 [AXQ15641.1]
  BS332_01980 [AXQ13306.1]
GH109
  BS332_15375 [AXQ15448.1]
GHnc
  BS332_18105 [AXQ15882.1]
  BS332_21980 [AXQ16835.1]
  BS332_00045 [AXQ16441.1]
  BS332_01985 [AXQ13307.1]
  BS332_19400 [AXQ16076.1]
GT1
  BS332_04695 [AXQ13721.1]
GT2
  BS332_09955 [AXQ14562.1]
  BS332_07630 [AXQ16577.1]
  BS332_05665 [AXQ13871.1]
GT4
  BS332_14650 [AXQ15335.1]
  BS332_14640 [AXQ15333.1]
  BS332_18355 [AXQ15921.1]
  BS332_18340 (fragment) [AXQ15918.1]
  BS332_07585 [AXQ14177.1]
GT5
  BS332_13415 [AXQ16665.1]
GT9
  BS332_07565 [AXQ14174.1]
  BS332_07615 [AXQ14182.1]
GT19
  BS332_00550 [AXQ13084.1]
GT25
  BS332_07595 [AXQ14179.1]
GT26
  BS332_14655 [AXQ15336.1]
GT28
  BS332_09475 [AXQ14491.1]
GT30
  BS332_07555 [AXQ14172.1]
GT35
  BS332_13405 [AXQ15138.1]
GT51
  BS332_12210 [AXQ14946.1]
  BS332_10955 [AXQ14735.1]
  BS332_08880 [AXQ14392.1]
  BS332_04960 [AXQ13766.1]
GT104
  BS332_18200 [AXQ15897.1]
GT119
  BS332_09470 [AXQ14490.1]
  BS332_01975 [AXQ13305.1]
GT128
  BS332_14645 [AXQ15334.1]
CE9
  BS332_15395 [AXQ16702.1]
CE11
  BS332_09500 [AXQ14495.1]
CBM48
  BS332_13390 (fragment) [AXQ15135.1]
CBM48+GH13
  BS332_13385 [AXQ16664.1]
CBM50
  BS332_10560 [AXQ14667.1]

Together, these records describe Shewanella algae CCU101.